Riboflavin/FAD biosynthesis in Candidatus Woesearchaeota archaeon

Genome GCA_020343615.1 (Other_Archaea); 1 of 12 orthologous groups present.

- ArfB, 2-amino-5-formylamino-6-ribosylaminopyrimidin-4-one 5'-monophosphate deformylase (COG1402; EC 3.5.1.102): JSW73_02145 (UCD04415.1, 235 aa)
  2-amino-5-formylamino-6-(5-phospho-D-ribosylamino)pyrimidin-4(3H)-one + H2O = 2,5-diamino-6-(1-D-ribosylamino)pyrimidin-4(3H)-one 5'-phosphate + formate + H(+)
Not found in this genome: ribA (COG0807), gch3 (COG2429), RibD1 (COG0117), RibD2 (COG1985), RibB (COG0108), RibE (COG0054), RibC (COG0307), RibCA (COG1731), RifK (COG1339), RibF1 (COG0196), RibL (COG0615)
